Glyoxylate Metabolism in Nostocales cyanobacterium HT 58 2
Subsystem of EMBL GEMs Nostocales cyanobacterium HT 58 2, a genome-scale metabolic model of Nostocales cyanobacterium HT 58 2. It holds 4 reactions and 5 genes.
The model file names no subsystems; reactions are grouped by the subsystem or pathway that their identifiers have in BiGG, VMH, KEGG or MetaCyc, so a group may be only a fragment of its pathway.

reaction | equation | compartment | EC | gene rule | PMID
Glyoxalate carboligase | 2 Glyoxylate + H+ => 2-Hydroxy-3-oxopropanoate + CO2 | cytosol | 4.1.1.47 | WP_087541768.1 and WP_087541801.1 and WP_087545269.1 | -
Glycerate kinase | ATP + (R)-Glycerate => 3-Phospho-D-glycerate + ADP + H+ | cytosol | 2.7.1.31 | WP_087540925.1 | -
Glycolate dehydrogenase (NAD) | Glyoxylate + H+ + NADH => Glycolate + NAD+ | cytosol | 1.1.1.79 | WP_087542525.1 | -
Glycolate dehydrogenase (NADP) | Glyoxylate + H+ + NADPH => Glycolate + NADP+ | cytosol | 1.1.1.79 | WP_087542525.1 | -

Genes: WP_087541768.1, WP_087541801.1, WP_087545269.1, WP_087540925.1, WP_087542525.1